# Dioxin degradation - Bacillus smithii
KEGG pathway bsm00621
Organism: Bacillus smithii (Prokaryotes > Bacteria > Bacilli > Bacillus)
Projected from a reference pathway through KEGG orthologs, so not all of it need apply to this organism.
Class: Metabolism > Xenobiotics biodegradation and metabolism

Dioxins and dioxin-like compounds, including PCDDs, PCDFs and PCBs, are persistent organic pollutants (POPs) that are resistant to environmental degradation. However, POPs can be degraded by certain microorganisms with acquisition of a novel set of enzymes, such as biphenyl degradation by Paraburkholderia xenovorans LB400 involving four novel enzymes encoded in operon-like structures. DDT, another POP, and carbazol are also known to be degraded in similar pathways.

Reactions
2-Hydroxy-2,4-pentadienoate => 4-Hydroxy-2-oxopentanoate. 2-Hydroxy-2,4-pentadienoate + H2O <=> 4-Hydroxy-2-oxopentanoate (R02601, EC 4.2.1.80). Catalysed by 2-keto-4-pentenoate hydratase: BSM4216_0947.
4-Hydroxy-2-oxopentanoate => Pyruvate + Acetaldehyde. Acetaldehyde + Pyruvate <=> 4-Hydroxy-2-oxopentanoate (R00750, EC 4.1.3.39). Catalysed by 4-hydroxy 2-oxovalerate aldolase: BSM4216_0949.
Acetaldehyde => Acetyl-CoA. Acetaldehyde + CoA + NAD+ <=> Acetyl-CoA + NADH + H+ (R00228, EC 1.2.1.10). Catalysed by acetaldehyde/propanal dehydrogenase: BSM4216_0948.
2-Hydroxymuconate <=> gamma-Oxalocrotonate (R03966, EC 5.3.2.6). Catalysed by 4-oxalocrotonate tautomerase: BSM4216_0951, BSM4216_3720.
gamma-Oxalocrotonate => 2-Hydroxy-2,4-pentadienoate. gamma-Oxalocrotonate <=> 2-Hydroxy-2,4-pentadienoate + CO2 (R02602, EC 4.1.1.77). Catalysed by 2-oxo-3-hexenedioate decarboxylase: BSM4216_0950.
